Cofactor and Prosthetic Group Biosynthesis in Micromonospora pattaloongensis DSM 45245
Subsystem of EMBL GEMs Micromonospora pattaloongensis DSM 45245, a genome-scale metabolic model of Micromonospora pattaloongensis DSM 45245. It holds 120 reactions and 108 genes.
The model file names no subsystems; reactions are grouped by the subsystem or pathway that their identifiers have in BiGG, VMH, KEGG or MetaCyc, so a group may be only a fragment of its pathway.

- Apoprotein + CoA -> Acyl carrier protein + H+ + Adenosine 3',5'-bisphosphate in the cytosol. Acyl-carrier protein synthase (EC 2.7.8.7), encoded by WP_091553315.1 or WP_091555343.1.
- Chorismate + L-Glutamine -> 4-amino-4-deoxychorismate + L-Glutamate in the cytosol. 4-amino-4-deoxychorismate synthase (EC 2.6.1.85), no gene assigned.
- 4-amino-4-deoxychorismate -> 4-Aminobenzoate + H+ + Pyruvate in the cytosol. 4-aminobenzoate synthase (EC 4.1.3.38), encoded by WP_091551007.1.
- 4-Aminobenzoate + 6-hydroxymethyl-dihydropterin pyrophosphate -> Dihydropteroate + Diphosphate in the cytosol. Dihydropteroate synthase (EC 2.5.1.15), encoded by WP_091550888.1 or WP_091551308.1.
- ATP + Dihydropteroate + L-Glutamate -> ADP + 7,8-Dihydrofolate + H+ + Phosphate in the cytosol. Dihydrofolate synthase (EC 6.3.2.17), encoded by WP_091559442.1 or WP_091559890.1.
- 7,8-Dihydrofolate + H+ + NADPH <-> NADP+ + 5,6,7,8-Tetrahydrofolate in the cytosol. Dihydrofolate reductase (EC 1.5.1.3), no gene assigned.
- Glyceraldehyde 3-phosphate + H+ + Pyruvate -> CO2 + 1-deoxy-D-xylulose 5-phosphate in the cytosol. 1-deoxy-D-xylulose 5-phosphate synthase (EC 2.2.1.7), encoded by WP_091553569.1.
- 1-deoxy-D-xylulose 5-phosphate + H+ + NADPH -> 2-C-methyl-D-erythritol 4-phosphate + NADP+ in the cytosol. 1-deoxy-D-xylulose reductoisomerase (EC 1.1.1.267), encoded by WP_091554141.1.
- 2-C-methyl-D-erythritol 4-phosphate + CTP + H+ -> 4-(cytidine 5'-diphospho)-2-C-methyl-D-erythritol + Diphosphate in the cytosol. 2-C-methyl-D-erythritol 4-phosphate cytidylyltransferase (EC 2.7.7.60), encoded by WP_091551226.1 or WP_091561492.1.
- 4-(cytidine 5'-diphospho)-2-C-methyl-D-erythritol + ATP -> 2-phospho-4-(cytidine 5'-diphospho)-2-C-methyl-D-erythritol + ADP + H+ in the cytosol. 4-(cytidine 5'-diphospho)-2-C-methyl-D-erythritol kinase (EC 2.7.1.148), encoded by WP_091550703.1.
- 2-phospho-4-(cytidine 5'-diphospho)-2-C-methyl-D-erythritol -> 2-C-methyl-D-erythritol 2,4-cyclodiphosphate + CMP in the cytosol. 2-C-methyl-D-erythritol 2,4-cyclodiphosphate synthase (EC 4.6.1.12), encoded by WP_091551224.1.
- 2-C-methyl-D-erythritol 2,4-cyclodiphosphate + NADH -> 1-hydroxy-2-methyl-2-(E)-butenyl 4-diphosphate + H2O + NAD+ in the cytosol. 2C-methyl-D-erythritol 2,4 cyclodiphosphate dehydratase, encoded by WP_091554134.1.
- H+ + 1-hydroxy-2-methyl-2-(E)-butenyl 4-diphosphate + NADH -> Dimethylallyl diphosphate + H2O + NAD+ in the cytosol. 1-hydroxy-2-methyl-2-(E)-butenyl 4-diphosphate reductase (dmpp) (EC 1.17.1.2), encoded by WP_091552347.1 or WP_091557671.1.
- Dimethylallyl diphosphate + Isopentenyl diphosphate -> Geranyl diphosphate + Diphosphate in the cytosol. Dimethylallyltranstransferase (EC 2.5.1.1), encoded by WP_091557262.1 or WP_091561369.1.
- Geranyl diphosphate + Isopentenyl diphosphate -> Farnesyl diphosphate + Diphosphate in the cytosol. Geranyltranstransferase (EC 2.5.1.10), encoded by WP_091550505.1 or WP_091552224.1 or WP_091561369.1.
- Farnesyl diphosphate + 5 Isopentenyl diphosphate -> All-trans-Octaprenyl diphosphate + 5 Diphosphate in the cytosol. Octaprenyl pyrophosphate synthase (EC 2.5.1.90), encoded by WP_091561369.1.
- 1,4-Dihydroxy-2-naphthoate + H+ + All-trans-Octaprenyl diphosphate -> 2-Demethylmenaquinol 8 + CO2 + Diphosphate in the cytosol. 1,4-dihydroxy-2-naphthoate octaprenyltransferase (EC 2.5.1.74), encoded by WP_091561247.1 and WP_091561255.1.
- 2-Demethylmenaquinol 8 + S-Adenosyl-L-methionine -> S-Adenosyl-L-homocysteine + H+ + Menaquinol 8 in the cytosol. S-adenosylmethione:2-demthylmenaquinole methyltransferase (menaquinone 8) (EC 2.1.1.163), encoded by WP_091556429.1 or WP_091558186.1.
- Isopentenyl diphosphate <-> Dimethylallyl diphosphate in the cytosol. Isopentenyl-diphosphate D-isomerase (EC 5.3.3.2), encoded by WP_091552220.1.
- H+ + 1-hydroxy-2-methyl-2-(E)-butenyl 4-diphosphate + NADH -> H2O + Isopentenyl diphosphate + NAD+ in the cytosol. 1-hydroxy-2-methyl-2-(E)-butenyl 4-diphosphate reductase (ipdp) (EC 1.17.1.2), encoded by WP_091552347.1 or WP_091557671.1.
- 1-deoxy-D-xylulose 5-phosphate + NAD+ + O-Phospho-4-hydroxy-L-threonine -> CO2 + H+ + 2 H2O + NADH + Pyridoxine 5'-phosphate + Phosphate in the cytosol. Pyridoxine 5'-phosphate synthase, no gene assigned.
- O2 + Pyridoxine 5'-phosphate -> Hydrogen peroxide + Pyridoxal 5'-phosphate in the cytosol. Pyridoxine 5'-phosphate oxidase (EC 1.4.3.5), encoded by WP_091561591.1.
- D-Alanine + Pyridoxal 5'-phosphate -> Pyridoxamine 5'-phosphate + Pyruvate in the cytosol. D-alanine transaminase, encoded by WP_091557230.1.
- H2O + Pyridoxamine 5'-phosphate -> Phosphate + Pyridoxamine in the cytosol. Hypothetical enyme (EC 3.1.3.74), encoded by WP_091557979.1.
- ATP + Pyridoxamine -> ADP + H+ + Pyridoxamine 5'-phosphate in the cytosol. Pyridoxamine kinase (EC 2.7.1.35), encoded by WP_091553094.1.
- H2O + O2 + Pyridoxamine 5'-phosphate -> Hydrogen peroxide + Ammonium + Pyridoxal 5'-phosphate in the cytosol. Pyridoxamine 5'-phosphate oxidase (EC 1.4.3.5), encoded by WP_091561591.1.
- L-Alanine + Pyridoxal 5'-phosphate -> Pyridoxamine 5'-phosphate + Pyruvate in the cytosol. Alanine transaminase, encoded by WP_091557230.1.
- H2O + Pyridoxal 5'-phosphate -> Phosphate + Pyridoxal in the cytosol. Pyridoxal 5-phosphate phosphatase (EC 3.1.3.74), encoded by WP_091551727.1 or WP_091552567.1 or WP_091553094.1 or WP_091557979.1.
- ATP + Pyridoxal -> ADP + H+ + Pyridoxal 5'-phosphate in the cytosol. Pyridoxal kinase (EC 2.7.1.35), encoded by WP_091553094.1.
- H2O + Pyridoxine 5'-phosphate -> Phosphate + Pyridoxine in the cytosol. Pyridoxine 5-phosphate phosphatase (EC 3.1.3.74), encoded by WP_091552567.1 or WP_091553094.1 or WP_091557979.1.
- ATP + Pyridoxine -> ADP + H+ + Pyridoxine 5'-phosphate in the cytosol. Pyridoxine kinase (EC 2.7.1.35), encoded by WP_091553094.1.
- ATP + L-Cysteine + 1-deoxy-D-xylulose 5-phosphate + L-Tyrosine -> 4-Methyl-5-(2-phosphoethyl)-thiazole + L-Alanine + AMP + CO2 + H+ + H2O + Diphosphate + 4-Hydroxy-benzyl alcohol in the cytosol. Thiazole phosphate synthesis, encoded by WP_091555368.1 or WP_091555808.1.
- 2-Methyl-4-amino-5-hydroxymethylpyrimidine diphosphate + 4-Methyl-5-(2-phosphoethyl)-thiazole + H+ -> Diphosphate + Thiamin monophosphate in the cytosol. Thiamine-phosphate diphosphorylase (EC 2.5.1.3), encoded by WP_091555364.1 or WP_091555372.1.
- ATP + Thiamin monophosphate -> ADP + Thiamine diphosphate in the cytosol. Thiamine-phosphate kinase (EC 2.7.4.16), encoded by WP_091554358.1.
- H2O + Thiamine diphosphate -> H+ + Phosphate + Thiamin monophosphate in the cytosol. Thiamin pyrophosphatase (EC 3.6.1.15), encoded by WP_091561735.1.
- ATP + Dehydroglycine + 1-deoxy-D-xylulose 5-phosphate + H+ + IscS with bound sulfur + NADPH -> 4-Methyl-5-(2-phosphoethyl)-thiazole + AMP + CO2 + 2 H2O + IscS sulfur acceptor protein + NADP+ + Diphosphate in the cytosol. Thiazole phosphate synthesis, encoded by WP_091554519.1 and WP_091555370.1 and WP_091555372.1 and WP_091555828.1.
- L-Cysteine + IscS sulfur acceptor protein -> L-Alanine + IscS with bound sulfur in the cytosol. ISC Cysteine desulfuration, encoded by WP_091554519.1 or WP_091557084.1.
- ATP + L-Cysteine + L-Glutamate -> ADP + Gamma-L-Glutamyl-L-cysteine + H+ + Phosphate in the cytosol. Gamma-glutamylcysteine synthetase (EC 6.3.2.2), encoded by WP_091556734.1.
- ATP + Gamma-L-Glutamyl-L-cysteine + Glycine -> ADP + Reduced glutathione + H+ + Phosphate in the cytosol. Glutathione synthetase (EC 6.3.2.3), no gene assigned.
- Formaldehyde + Reduced glutathione <-> Hydroxymethylglutathione in the cytosol. Formaldehyde glutathione ligase (spontaneous) (EC 4.4.1.22), spontaneous (no gene).
- Hydroxymethylglutathione + NAD+ <-> S-Formylglutathione + H+ + NADH in the cytosol. Formaldehyde dehydrogenase (EC 1.1.1, 1.1.1.284), encoded by WP_091556008.1.
- S-Formylglutathione + H2O -> Formate + Reduced glutathione + H+ in the cytosol. S-Formylglutathione hydralase (EC 3.1.2.12), encoded by WP_091554899.1.
- Oxidized glutathione + H+ + NADPH <-> 2 Reduced glutathione + NADP+ in the cytosol. Glutathione oxidoreductase (EC 1.8.1.7), no gene assigned.
- ATP + L-Glutamate + TRNA (Glu) -> AMP + L-Glutamyl-tRNA(Glu) + Diphosphate in the cytosol. Glutamyl-tRNA synthetase (EC 6.1.1.24), encoded by WP_091561969.1.
- L-Glutamyl-tRNA(Glu) + H+ + NADPH -> L-Glutamate 1-semialdehyde + NADP+ + TRNA (Glu) in the cytosol. Glutamyl-tRNA reductase (EC 1.2.1.70), encoded by WP_091550916.1.
- L-Glutamate 1-semialdehyde <-> 5-Amino-4-oxopentanoate in the cytosol. Glutamate-1-semialdehyde aminotransferase (EC 5.4.3.8), encoded by WP_091561273.1 or WP_091562389.1.
- 2 5-Amino-4-oxopentanoate -> H+ + 2 H2O + Porphobilinogen in the cytosol. Porphobilinogen synthase (EC 4.2.1.24), encoded by WP_091550911.1.
- H2O + 4 Porphobilinogen -> Hydroxymethylbilane + 4 Ammonium in the cytosol. Hydroxymethylbilane synthase (EC 4.3.1.8), encoded by WP_091550914.1.
- Hydroxymethylbilane -> H2O + Uroporphyrinogen III in the cytosol. Uroporphyrinogen-III synthase (EC 4.2.1.75), encoded by WP_091550913.1.
- 2 S-Adenosyl-L-methionine + Uroporphyrinogen III -> 2 S-Adenosyl-L-homocysteine + Dihydrosirohydrochlorin + H+ in the cytosol. Uroporphyrinogen methyltransferase (EC 2.1.1.107), encoded by WP_091562128.1.
- Dihydrosirohydrochlorin + NAD+ -> H+ + NADH + Sirohydrochlorin in the cytosol. Sirohydrochlorin dehydrogenase (NAD) (EC 1.3.1.76), encoded by WP_091562128.1.
- Fe2+ + Sirohydrochlorin -> 3 H+ + Siroheme in the cytosol. Sirohydrochlorin ferrochelatase (EC 4.99.1.4), encoded by WP_091562128.1.
- Dihydrosirohydrochlorin + NAD+ -> H+ + NADH + Sirohydrochlorin 2 in the cytosol. SHCHD3, encoded by WP_091562128.1.
- 4 H+ + Uroporphyrinogen III -> 4 CO2 + Coproporphyrinogen III in the cytosol. Uroporphyrinogen decarboxylase (uroporphyrinogen III) (EC 4.1.1.37), encoded by WP_091553528.1.
- Coproporphyrinogen III + 2 H+ + O2 -> 2 CO2 + 2 H2O + Protoporphyrinogen IX in the cytosol. Coproporphyrinogen oxidase (O2 required) (EC 1.3.3.3), encoded by WP_091559700.1.
- 1.5 O2 + Protoporphyrinogen IX -> 3 H2O + Protoporphyrin in the cytosol. Protoporphyrinogen oxidase (aerobic) (EC 1.3.3.4), encoded by WP_091553523.1 or WP_091555716.1.
- Fe2+ + Protoporphyrin -> 2 H+ + Protoheme in the cytosol. Ferrochelatase (EC 4.99.1.1), encoded by WP_091557976.1.
- L-Glutamate + 2-Oxo-3-hydroxy-4-phosphobutanoate <-> 2-Oxoglutarate + O-Phospho-4-hydroxy-L-threonine in the cytosol. O-Phospho-4-hydroxy-L-threonine:2-oxoglutarate aminotransferase (EC 2.6.1.52), encoded by WP_091561599.1.
- H2O + O-Phospho-4-hydroxy-L-threonine -> 4-Hydroxy-L-threonine + Phosphate in the cytosol. 4-Hydroxy-L-threonine synthase (EC 4.2.3.1), encoded by WP_091554797.1.
- 5-amino-1-(5-phospho-D-ribosyl)imidazole + H2O + NAD+ -> 4-Amino-2-methyl-5-phosphomethylpyrimidine + 2 Formate + 3 H+ + NADH in the cytosol. 4-amino-2-methyl-5-phosphomethylpyrimidine synthetase, encoded by WP_091555362.1.
- 4-Amino-2-methyl-5-phosphomethylpyrimidine + ATP -> 2-Methyl-4-amino-5-hydroxymethylpyrimidine diphosphate + ADP in the cytosol. Phosphomethylpyrimidine kinase (EC 2.7.4.7), encoded by WP_091555364.1.
- 2-Methyl-4-amino-5-hydroxymethylpyrimidine diphosphate + H2O -> 4-Amino-2-methyl-5-phosphomethylpyrimidine + H+ + Phosphate in the cytosol. 2-Methyl-4-amino-5-hydroxymethylpyrimidine diphosphatase, encoded by WP_091551727.1 or WP_091561735.1.
- L-Aspartate + H+ -> Beta-Alanine + CO2 in the cytosol. Aspartate 1-decarboxylase (EC 4.1.1.15), encoded by WP_091551271.1 or WP_091560260.1.
- Beta-Alanine + ATP + (R)-Pantoate -> AMP + H+ + (R)-Pantothenate + Diphosphate in the cytosol. Pantothenate synthase (EC 6.3.2.1), encoded by WP_091551274.1.
- ATP + (R)-Pantothenate -> D-4'-Phosphopantothenate + ADP + H+ in the cytosol. Pantothenate kinase (EC 2.7.1.33), encoded by WP_091551265.1 or WP_091553648.1.
- D-4'-Phosphopantothenate + CTP + L-Cysteine -> N-((R)-4-Phosphopantothenoyl)-L-cysteine + CMP + H+ + Diphosphate in the cytosol. Phosphopantothenate-cysteine ligase (EC 6.3.2.5), encoded by WP_091557216.1 or WP_091560570.1.
- N-((R)-4-Phosphopantothenoyl)-L-cysteine + H+ -> CO2 + Pantetheine 4'-phosphate in the cytosol. Phosphopantothenoylcysteine decarboxylase (EC 4.1.1.36), encoded by WP_091553737.1 or WP_091557216.1 or WP_091560570.1.
- ATP + H+ + Pantetheine 4'-phosphate -> Dephospho-CoA + Diphosphate in the cytosol. Pantetheine-phosphate adenylyltransferase (EC 2.7.7.3), encoded by WP_091554332.1.
- ATP + Dephospho-CoA -> ADP + CoA + H+ in the cytosol. Dephospho-CoA kinase (EC 2.7.1.24), encoded by WP_091557677.1.
- L-Aspartate + Fumarate -> H+ + Iminoaspartate + Succinate in the cytosol. L-aspartate oxidase (EC 1.5.99), encoded by WP_091551268.1.
- Dihydroxyacetone phosphate + Iminoaspartate -> 2 H2O + Phosphate + Quinolinate in the cytosol. Quinolinate synthase (EC 2.5.1.72), encoded by WP_091558120.1.
- 2 H+ + 5-Phospho-alpha-D-ribose 1-diphosphate + Quinolinate -> CO2 + Nicotinate D-ribonucleotide + Diphosphate in the cytosol. Nicotinate-nucleotide diphosphorylase (carboxylating) (EC 2.4.2.19), encoded by WP_091552494.1.
- L-Cysteine + Dethiobiotin -> L-Alanine + Biotin + 2 H+ in the cytosol. Biotin synthase (ala-L producing), encoded by WP_091553395.1.
- Dethiobiotin + 2 Sulfur <-> Biotin + Hydrogen sulfide in the cytosol. Biotin synthase (EC 2.8.1.6), encoded by WP_091553395.1.
- ATP + Cobinamide + H+ <-> Adenosyl cobinamide + Inorganic triphosphate in the cytosol. Cobinamide adenyltransferase (EC 2.5.1.17), encoded by WP_091556118.1.
- ATP + Cob(I)alamin + H+ <-> Adenosylcobalamin + Inorganic triphosphate in the cytosol. Cob(I)alamin adenosyltransferase (EC 2.5.1.17), encoded by WP_091556118.1.
- ATP + Cobinamide + H2O -> Adenosyl cobinamide + Phosphate + Diphosphate in the cytosol. Cobinamide adenyltransferase, no gene assigned.
- ATP + Cob(I)alamin + H2O -> Adenosylcobalamin + Phosphate + Diphosphate in the cytosol. Cob(I)alamin adenosyltransferase (EC 2.5.1.17), no gene assigned.
- Chorismate -> 4-Hydroxybenzoate + Pyruvate in the cytosol. Chorismate pyruvate lyase (EC 4.1.3.40), no gene assigned.
- D-Ribulose 5-phosphate -> 3,4-dihydroxy-2-butanone 4-phosphate + Formate + H+ in the cytosol. 3,4-Dihydroxy-2-butanone-4-phosphate synthase (EC 4.1.99.12), encoded by WP_091552962.1.
- 4-(1-D-Ribitylamino)-5-aminouracil + 3,4-dihydroxy-2-butanone 4-phosphate -> 6,7-Dimethyl-8-(1-D-ribityl)lumazine + 2 H2O + Phosphate in the cytosol. Riboflavin synthase (EC 2.5.1.78), encoded by WP_091560533.1 and WP_091560540.1.
- 2 6,7-Dimethyl-8-(1-D-ribityl)lumazine -> 4-(1-D-Ribitylamino)-5-aminouracil + Riboflavin in the cytosol. Riboflavin synthase (EC 2.5.1.9), encoded by WP_091560533.1 and WP_091560540.1.
- ATP + Riboflavin -> ADP + FMN + H+ in the cytosol. Riboflavin kinase (EC 2.7.1.26), encoded by WP_091554562.1 or WP_091554650.1.
- ATP + FMN + H+ -> FAD + Diphosphate in the cytosol. FMN adenylyltransferase (EC 2.7.7.2), encoded by WP_091554650.1.
- FMN + H+ + NADH -> Reduced FMN + NAD+ in the cytosol. FMN reductase (EC 1.5.1.42), encoded by WP_091554131.1 or WP_091558599.1 or WP_091558907.1.
- FMN + H+ + NADPH -> Reduced FMN + NADP+ in the cytosol. FMN reductase (EC 1.5.1.39), encoded by WP_091558599.1 or WP_091558907.1.
- 2,3-dihydroxybenzoylserine + H2O -> 2,3-Dihydroxybenzoate + L-Serine in the cytosol. 2,3-dihydroxybenzoylserine hydrolase, no gene assigned.
- 2,3-Dihydroxybenzoate + ATP + H+ -> (2,3-Dihydroxybenzoyl)adenylate + Diphosphate in the cytosol. 2,3-dihydroxybenzoate adenylate synthase (EC 2.7.7.58), no gene assigned.
- 3 (2,3-Dihydroxybenzoyl)adenylate + 3 L-seryl-AMP -> 6 AMP + Enterochelin + 9 H+ in the cytosol. Enterochelin synthase, encoded by WP_091556465.1 or WP_091558411.1.
- 3 (2,3-Dihydroxybenzoyl)adenylate + 3 L-seryl-AMP -> 6 AMP + Enterochelin + 6 H+ in the cytosol. Enterochelin synthase, encoded by WP_091558411.1.
- 2,3-Dihydroxybenzoate + ATP -> (2,3-Dihydroxybenzoyl)adenylate + Diphosphate in the cytosol. 2,3-dihydroxybenzoate adenylate synthase (EC 2.7.7.58), no gene assigned.
- ATP + H+ + L-Serine <-> Diphosphate + L-seryl-AMP in the cytosol. (L-seryl)adenylate synthase, encoded by WP_091553262.1.
- ATP + 1-deoxy-D-xylulose -> ADP + 1-deoxy-D-xylulose 5-phosphate + H+ in the cytosol. 1-Deoxy-D-xylulose kinase (EC 2.7.1), encoded by WP_091549949.1.
- D-Erythrose 4-phosphate + H2O + NAD+ <-> 4-Phospho-D-erythronate + 2 H+ + NADH in the cytosol. Erythrose 4-phosphate dehydrogenase (EC 1.2.1.72), no gene assigned.
- 4-Phospho-D-erythronate + NAD+ <-> H+ + NADH + 2-Oxo-3-hydroxy-4-phosphobutanoate in the cytosol. Erythronate 4-phosphate (4per) dehydrogenase (EC 1.1.1.290), no gene assigned.
- ATP + GDP -> AMP + H+ + Guanosine 3',5'-bis(diphosphate) in the cytosol. GDP diphosphokinase (EC 2.7.6.5), no gene assigned.
- H2O + Guanosine 3',5'-bis(diphosphate) -> GDP + Diphosphate in the cytosol. Guanosine-3',5'-bis(diphosphate) 3'-diphosphatase (EC 3.1.7.2), encoded by WP_091555227.1.
- Reduced glutathione + H2O -> Cys-Gly + L-Glutamate in the periplasm. Glutathione hydralase (periplasmic) (EC 3.4.19, 3.4.19.13), encoded by WP_091550136.1.
- GTP + H2O -> 2-Amino-4-hydroxy-6-(erythro-1,2,3-trihydroxypropyl)dihydropteridine triphosphate + Formate + H+ in the cytosol. GTP cyclohydrolase I (EC 3.5.4.16), encoded by WP_091552506.1.
- 2-Amino-4-hydroxy-6-(erythro-1,2,3-trihydroxypropyl)dihydropteridine triphosphate + H2O -> Dihydroneopterin monophosphate + H+ + Diphosphate in the cytosol. Dihydroneopterin triphosphate pyrophosphatase (EC 3.6.1.67), encoded by WP_091552890.1 or WP_091554401.1 or WP_091555797.1 or WP_091556871.1 or WP_091560828.1.
- Dihydroneopterin monophosphate + H2O -> Dihydroneopterin + Phosphate in the cytosol. Dihydroneopterin monophosphate dephosphorylase (EC 3.6.1.-), encoded by WP_091551402.1 or WP_091560828.1 or WP_091561735.1.
- Dihydroneopterin <-> 6-hydroxymethyl dihydropterin + Glycolaldehyde in the cytosol. Dihydroneopterin aldolase reversible (EC 4.1.2.25), encoded by WP_091551305.1.
- 6-hydroxymethyl dihydropterin + ATP -> 6-hydroxymethyl-dihydropterin pyrophosphate + AMP + H+ in the cytosol. 6-hydroxymethyl-dihydropterin pyrophosphokinase (EC 2.7.6.3), no gene assigned.
- GTP + 3 H2O -> 2,5-Diamino-6-(ribosylamino)-4-(3H)-pyrimidinone 5'-phosphate + Formate + 2 H+ + Diphosphate in the cytosol. GTP cyclohydrolase II (25drapp) (EC 3.5.4.25), encoded by WP_091552962.1.
- 2,5-Diamino-6-(ribosylamino)-4-(3H)-pyrimidinone 5'-phosphate + H+ + H2O -> 5-Amino-6-(5'-phosphoribosylamino)uracil + Ammonium in the cytosol. Diaminohydroxyphosphoribosylaminopryrimidine deaminase (25drapp) (EC 3.5.4.26), encoded by WP_091560543.1.
- 5-Amino-6-(5'-phosphoribosylamino)uracil + H+ + NADPH -> 5-Amino-6-(5'-phosphoribitylamino)uracil + NADP+ in the cytosol. 5-amino-6-(5-phosphoribosylamino)uracil reductase (EC 1.1.1.193), encoded by WP_091553447.1 or WP_091560543.1.
- 5-Amino-6-(5'-phosphoribitylamino)uracil + H2O -> 4-(1-D-Ribitylamino)-5-aminouracil + Phosphate in the cytosol. Pyrimidine phosphatase (EC 3.1.3.-), no gene assigned.
- ATP + GTP -> AMP + Guanosine 3'-diphosphate 5'-triphosphate + H+ in the cytosol. GTP diphosphokinase (EC 2.7.6.5), encoded by WP_091560712.1.
- Guanosine 3'-diphosphate 5'-triphosphate + H2O -> GTP + Diphosphate in the cytosol. Guanosine 3'-diphosphate 5'-triphosphate 3'-diphosphatase (EC 3.1.7.2), encoded by WP_091555227.1.
- 4-Amino-5-hydroxymethyl-2-methylpyrimidine + ATP -> 4-Amino-2-methyl-5-phosphomethylpyrimidine + ADP + H+ in the cytosol. Hydroxymethylpyrimidine kinase (ATP) (EC 2.7.1.49), encoded by WP_091553094.1 or WP_091555364.1.
- 3-Methyl-2-oxobutanoate + H2O + 5,10-Methylenetetrahydrofolate -> 2-Dehydropantoate + 5,6,7,8-Tetrahydrofolate in the cytosol. 3-methyl-2-oxobutanoate hydroxymethyltransferase (EC 2.1.2.11), encoded by WP_091556953.1.
- 2-Dehydropantoate + H+ + NADPH -> NADP+ + (R)-Pantoate in the cytosol. 2-dehydropantoate 2-reductase (EC 1.1.1.169), no gene assigned.
- H2O + NAD+ -> AMP + 2 H+ + NMN in the cytosol. NAD diphosphatase (EC 3.6.1.9), encoded by WP_091552331.1 or WP_091554509.1.
- H2O + NMN -> Ammonium + Nicotinate D-ribonucleotide in the cytosol. Nicotinamide-nucleotide amidase (EC 3.5.1.42), no gene assigned.
- ATP + NAD+ -> ADP + H+ + NADP+ in the cytosol. NAD kinase (EC 2.7.1.23), encoded by WP_091562584.1.
- ATP + Deamino-NAD+ + Ammonium -> AMP + H+ + NAD+ + Diphosphate in the cytosol. NAD synthase (nh3) (EC 6.3.1.5), encoded by WP_091556956.1 or WP_091557002.1.
- H2O + Nicotinamide -> Nicotinate + Ammonium in the cytosol. Nicotinamidase (EC 3.5.1.19), encoded by WP_091552289.1.
- ATP + N Ribosylnicotinamide C11H15N2O5 -> ADP + H+ + NMN in the cytosol. Ribosylnicotinamide kinase (EC 2.7.1.22), encoded by WP_091561188.1.
- S-Adenosyl-L-methionine + NADPH + L-Tyrosine -> P-Cresol + 5'-Deoxyadenosine + Dehydroglycine + H+ + L-Methionine + NADP+ in the cytosol. Tyrosine lyase (EC 4.1.99.19), no gene assigned.
- 5'-Deoxyadenosine + H2O -> 5'-deoxyribose + Adenine in the cytosol. 5'-deoxyadenosine nuclosidase, no gene assigned.

Genes: WP_091551727.1, WP_091561735.1, WP_091554797.1, WP_091553315.1, WP_091555343.1, WP_091551007.1, WP_091557230.1, WP_091556429.1, WP_091558186.1, WP_091555362.1, WP_091553447.1, WP_091560543.1, WP_091551271.1, WP_091560260.1, WP_091551268.1, WP_091553395.1, WP_091556118.1, WP_091550703.1, WP_091559700.1, WP_091552962.1, WP_091559442.1, WP_091559890.1, WP_091561247.1, WP_091561255.1, WP_091551305.1, WP_091550888.1, WP_091551308.1, WP_091557262.1, WP_091561369.1, WP_091552347.1, WP_091557671.1, WP_091551402.1, WP_091560828.1, WP_091552890.1, WP_091554401.1, WP_091555797.1, WP_091556871.1, WP_091557677.1, WP_091554141.1, WP_091553569.1, WP_091549949.1, WP_091556465.1, WP_091558411.1, WP_091556008.1, WP_091557976.1, WP_091554650.1, WP_091554131.1, WP_091558599.1, WP_091558907.1, WP_091561273.1, WP_091562389.1, WP_091555227.1, WP_091556734.1, WP_091550916.1, WP_091561969.1, WP_091550505.1, WP_091552224.1, WP_091550136.1, WP_091552506.1, WP_091560712.1, WP_091550914.1, WP_091553094.1, WP_091555364.1, WP_091557979.1, WP_091554519.1, WP_091557084.1, WP_091552220.1, WP_091554134.1, WP_091551224.1, WP_091551226.1, WP_091561492.1, WP_091556953.1, WP_091552331.1, WP_091554509.1, WP_091562584.1, WP_091556956.1, WP_091557002.1, WP_091552289.1, WP_091552494.1, WP_091561599.1, WP_091551274.1, WP_091561591.1, WP_091552567.1, WP_091551265.1, WP_091553648.1, WP_091550911.1, WP_091553737.1, WP_091557216.1, WP_091560570.1, WP_091553523.1, WP_091555716.1, WP_091554332.1, WP_091558120.1, WP_091554562.1, WP_091560533.1, WP_091560540.1, WP_091561188.1, WP_091553262.1, WP_091554899.1, WP_091562128.1, WP_091555368.1, WP_091555808.1, WP_091555370.1, WP_091555372.1, WP_091555828.1, WP_091554358.1, WP_091550913.1, WP_091553528.1